FMN biosynthesis in Trachymyrmex cornetzi

Class: Cofactor biosynthesis. Proteins placed by automatic annotation (unreviewed entries).

Sub-pathway: FMN from riboflavin (ATP route)
Step 1 of 1: riboflavin kinase (EC 2.7.1.26). Genes: ALC57_01804 (A0A195EL36)
  riboflavin + ATP = FMN + ADP + H(+) [RHEA:14357]
